One subsystem of EMBL GEMs Paracoccus chinensis CGMCC 1 7655, a genome-scale metabolic model of Paracoccus chinensis CGMCC 1 7655: 4 reactions and 1 gene.
The model file names no subsystems; reactions are grouped by the subsystem or pathway that their identifiers have in BiGG, VMH, KEGG or MetaCyc, so a group may be only a fragment of its pathway.

reaction | equation | compartment | EC | gene rule | PMID
Ferredoxin NADPH linked hydrogenase | 2 H2 + NADP+ + Ferredoxin (oxidized form 4:2) ⇌ 3 H+ + NADPH + Ferredoxin (reduced form 4:2) | cytosol | - | - | -
Cytochrome-c oxidase (2 protons translocated) periplasm | 4 H+ [cytosol] + 0.5 O2 [cytosol] + 2 Ferrocytochrome C [cytosol] → H2O [cytosol] + 2 H+ [periplasm] + 2 Ferricytochrome c [cytosol] | several | 1.9.3.1 | - | -
Cytochrome b Cytochrome c electron transfer | Ferrocytochrome c C42H53FeN8O6S2 + Ferricytochrome c ⇌ Ferricytochrome b + Ferrocytochrome C | cytosol | - | WP_090752988.1 | -
Cytochrome b Menaquinone oxidoreductase | Menaquinol 8 [cytosol] + 2 Ferricytochrome b [cytosol] → Menaquinone 8 [cytosol] + 2 H+ [periplasm] + 2 Ferrocytochrome c C42H53FeN8O6S2 [cytosol] | several | - | - | -

Subsystem: Energy Metabolism